Pathway: Glycosphingolipid biosynthesis - ganglio series - Oryza glaberrima (African rice)
KEGG pathway ogl00604
Organism: Oryza glaberrima (African rice) (Eukaryotes > Plants > Monocots > Grass family)
Projected from a reference pathway through KEGG orthologs, so not all of it need apply to this organism.
Class: Metabolism > Glycan biosynthesis and metabolism

Reactions:
  GM1 => GM2. GM1 + H2O <=> GM2 + D-Galactose (R06010, EC 3.2.1.23). Catalysed by beta-galactosidase: 127773759.
  GM2 => GM3. GM2 + H2O <=> GM3 + N-Acetyl-D-galactosamine (R06004, EC 3.2.1.52). Catalysed by hexosaminidase: 127755926, 127768796, 127773119, 127774004, 127778548.
